L-methionine biosynthesis via de novo pathway in Paraburkholderia panacisoli

Class: Amino-acid biosynthesis. Proteins placed by automatic annotation (unreviewed entries).

Sub-pathway: L-homoserine from L-aspartate
Step 1 of 3: aspartate kinase (EC 2.7.2.4). Genes: FVF58_01825 (A0A5B0HLS9)
  L-aspartate + ATP = 4-phospho-L-aspartate + ADP [RHEA:23776]
Step 2 of 3: aspartate-semialdehyde dehydrogenase (EC 1.2.1.11). Genes: asd (FVF58_14300, A0A5B0H9M1)
  L-aspartate 4-semialdehyde + phosphate + NADP(+) = 4-phospho-L-aspartate + NADPH + H(+) [RHEA:24284]

Sub-pathway: O-succinyl-L-homoserine from L-homoserine
Step 1 of 1: homoserine O-succinyltransferase (EC 2.3.1.46). Genes: metXS (FVF58_04570, A0A5B0HK51)
  L-homoserine + succinyl-CoA = O-succinyl-L-homoserine + CoA [RHEA:22008]

Sub-pathway: L-homocysteine from O-succinyl-L-homoserine
Step 1 of 1. Genes: metZ (FVF58_14240, A0A5B0H9L3)
  O-succinyl-L-homoserine + hydrogen sulfide = L-homocysteine + succinate [RHEA:27826]

Sub-pathway: L-methionine from L-homocysteine (MetE route)
Step 1 of 1: 5-methyltetrahydropteroyltriglutamate--homocysteine S-methyltransferase (EC 2.1.1.14). Genes: metE (FVF58_07890, A0A5B0HF73)
  5-methyltetrahydropteroyltri-L-glutamate + L-homocysteine = tetrahydropteroyltri-L-glutamate + L-methionine [RHEA:21196]

Sub-pathway: L-methionine from L-homocysteine (MetH route)
Step 1 of 1: methionine synthase (EC 2.1.1.13). Genes: metH (FVF58_03785, A0A5B0HJQ4)
  (6S)-5-methyl-5,6,7,8-tetrahydrofolate + L-homocysteine = (6S)-5,6,7,8-tetrahydrofolate + L-methionine [RHEA:11172]

Not placed at a step:
Other members. Genes: FVF58_28760 (A0A5B0GRN0)
